L-leucine biosynthesis in Planococcus maitriensis

Class: Amino-acid biosynthesis. Proteins placed by automatic annotation (unreviewed entries).

Sub-pathway: L-leucine from 3-methyl-2-oxobutanoate
Step 1 of 4: 2-isopropylmalate synthase (EC 2.3.3.13). Genes: leuA (DP119_15160, A0A365JZR2)
  3-methyl-2-oxobutanoate + acetyl-CoA + H2O = (2S)-2-isopropylmalate + CoA + H(+) [RHEA:21524]
Step 2 of 4: 3-isopropylmalate dehydratase (EC 4.2.1.33). Genes: leuD (DP119_15145, A0A365JZR8), leuC (DP119_15150, A0A365K1F1)
  (2R,3S)-3-isopropylmalate = (2S)-2-isopropylmalate [RHEA:32287]
Step 3 of 4: 3-isopropylmalate dehydrogenase (EC 1.1.1.85). Genes: leuB (DP119_15155, A0A365JZQ4)
  (2R,3S)-3-isopropylmalate + NAD(+) = 4-methyl-2-oxopentanoate + CO2 + NADH [RHEA:32271]
Step 4 of 4: branched-chain-amino-acid transaminase (EC 2.6.1.42). Genes: ilvE (DP119_15180, A0A365K090)
  L-leucine + 2-oxoglutarate = 4-methyl-2-oxopentanoate + L-glutamate [RHEA:18321]
  L-valine + 2-oxoglutarate = 3-methyl-2-oxobutanoate + L-glutamate [RHEA:24813]
  L-isoleucine + 2-oxoglutarate = (S)-3-methyl-2-oxopentanoate + L-glutamate [RHEA:24801]
Step 4 of 4: branched-chain-amino-acid transaminase (EC 2.6.1.42). Genes: DP119_11975 (A0A365K316)
  L-isoleucine + 2-oxoglutarate = (S)-3-methyl-2-oxopentanoate + L-glutamate [RHEA:24801]
  L-leucine + 2-oxoglutarate = 4-methyl-2-oxopentanoate + L-glutamate [RHEA:18321]
  L-valine + 2-oxoglutarate = 3-methyl-2-oxobutanoate + L-glutamate [RHEA:24813]
